A KEGG organism pathway
Organism: Staphylococcus hyicus (Prokaryotes > Bacteria > Bacilli > Staphylococcus)
Derived from the reference map by orthology, which does not show that the pathway is active here.
Only part of this genome's gene assignments is listed here.

Reactions
* Phenylpyruvate <=> L-Phenylalanine. L-Phenylalanine + 2-Oxoglutarate <=> Phenylpyruvate + L-Glutamate (R00694, EC 2.6.1.9). Catalysed by histidinol-phosphate aminotransferase: hisC (SHYC_01705), hisC-2 (SHYC_10100).
* D-Phenylalanine <=> Phenylpyruvate. D-Phenylalanine + 2-Oxoglutarate <=> Phenylpyruvate + D-Glutamate (R01582, EC 2.6.1.21). Catalysed by D-alanine transaminase: dat (SHYC_05885).

The pathway described above: Phenylalanine metabolism - Staphylococcus hyicus
KEGG pathway shu00360
Class: Metabolism > Amino acid metabolism
